Organism: Heyndrickxia shackletonii. Proteins placed by automatic annotation (unreviewed entries).

Sub-pathway: L-threonine from L-aspartate
Step 1 of 5: aspartate kinase (EC 2.7.2.4). Genes: AN964_14480 (A0A0Q3WYP0), AN964_07530 (A0A0Q3X062)
  L-aspartate + ATP = 4-phospho-L-aspartate + ADP [RHEA:23776]
Step 2 of 5: aspartate-semialdehyde dehydrogenase (EC 1.2.1.11). Genes: asd (AN964_14485, A0A0Q3TKS7)
  L-aspartate 4-semialdehyde + phosphate + NADP(+) = 4-phospho-L-aspartate + NADPH + H(+) [RHEA:24284]
Step 3 of 5: homoserine dehydrogenase (EC 1.1.1.3). Genes: AN964_22075 (A0A0Q3T8Q2), AN964_05560 (A0A0Q3X045)
  L-homoserine + NADP(+) = L-aspartate 4-semialdehyde + NADPH + H(+) [RHEA:15761]
Step 4 of 5: homoserine kinase (EC 2.7.1.39). Genes: thrB (AN964_22085, A0A0Q3WRI0)
  L-homoserine + ATP = O-phospho-L-homoserine + ADP + H(+) [RHEA:13985]
Step 5 of 5: threonine synthase (EC 4.2.3.1). Genes: AN964_22080 (A0A0Q3TA15)
  O-phospho-L-homoserine + H2O = L-threonine + phosphate [RHEA:10840]

Pathway: L-threonine biosynthesis (amino-acid biosynthesis) in Heyndrickxia shackletonii.
